Organism: Pseudorhodobacter turbinis. Proteins placed by automatic annotation (unreviewed entries).

Sub-pathway: (S)-tetrahydrodipicolinate from L-aspartate
Step 1 of 4: aspartate kinase (EC 2.7.2.4). Genes: EOK75_18135 (A0A4P8EK87)
  L-aspartate + ATP = 4-phospho-L-aspartate + ADP [RHEA:23776]
Step 2 of 4: aspartate-semialdehyde dehydrogenase (EC 1.2.1.11). Genes: asd (EOK75_10865, A0A4P8EIT1)
  L-aspartate 4-semialdehyde + phosphate + NADP(+) = 4-phospho-L-aspartate + NADPH + H(+) [RHEA:24284]
Step 3 of 4: 4-hydroxy-tetrahydrodipicolinate synthase (EC 4.3.3.7). Genes: dapA (EOK75_17780, A0A4P8EKH4)
  L-aspartate 4-semialdehyde + pyruvate = (2S,4S)-4-hydroxy-2,3,4,5-tetrahydrodipicolinate + H2O + H(+) [RHEA:34171]
Step 4 of 4: 4-hydroxy-tetrahydrodipicolinate reductase (EC 1.17.1.8). Genes: dapB (EOK75_07630, A0A4P8EFR5)
  (S)-2,3,4,5-tetrahydrodipicolinate + NADP(+) + H2O = (2S,4S)-4-hydroxy-2,3,4,5-tetrahydrodipicolinate + NADPH + H(+) [RHEA:35331]
  (S)-2,3,4,5-tetrahydrodipicolinate + NAD(+) + H2O = (2S,4S)-4-hydroxy-2,3,4,5-tetrahydrodipicolinate + NADH + H(+) [RHEA:35323]

Sub-pathway: LL-2,6-diaminopimelate from (S)-tetrahydrodipicolinate (succinylase route)
Step 1 of 3: 2,3,4,5-tetrahydropyridine-2,6-dicarboxylate N-succinyltransferase (EC 2.3.1.117). Genes: dapD (EOK75_10970, A0A4P8EHI2)
  (S)-2,3,4,5-tetrahydrodipicolinate + succinyl-CoA + H2O = (S)-2-succinylamino-6-oxoheptanedioate + CoA [RHEA:17325]
Step 3 of 3: succinyl-diaminopimelate desuccinylase (EC 3.5.1.18). Genes: dapE (EOK75_09240, A0A4P8EGI6)
  N-succinyl-(2S,6S)-2,6-diaminopimelate + H2O = (2S,6S)-2,6-diaminopimelate + succinate [RHEA:22608]

Sub-pathway: DL-2,6-diaminopimelate from LL-2,6-diaminopimelate
Step 1 of 1: diaminopimelate epimerase (EC 5.1.1.7). Genes: dapF (EOK75_09125, A0A4P8EG89)
  (2S,6S)-2,6-diaminopimelate = meso-2,6-diaminopimelate [RHEA:15393]

Sub-pathway: L-lysine from DL-2,6-diaminopimelate
Step 1 of 1: diaminopimelate decarboxylase (EC 4.1.1.20). Genes: lysA (EOK75_11215, A0A4P8EGH0)
  meso-2,6-diaminopimelate + H(+) = L-lysine + CO2 [RHEA:15101]

Pathway: L-lysine biosynthesis via DAP pathway (amino-acid biosynthesis) in Pseudorhodobacter turbinis.
